Organism: Taibaiella lutea. Proteins placed by automatic annotation (unreviewed entries).

Sub-pathway: D-ribulose 5-phosphate from D-glucose 6-phosphate (oxidative stage)
Step 1 of 3: glucose-6-phosphate dehydrogenase (NADP(+)) (EC 1.1.1.49); glucose-6-phosphate dehydrogenase [NAD(P)(+)] (EC 1.1.1.363). Genes: zwf (F0919_18255, A0A5M6CCK3)
  D-glucose 6-phosphate + NADP(+) = 6-phospho-D-glucono-1,5-lactone + NADPH + H(+) [RHEA:15841]
Step 2 of 3: 6-phosphogluconolactonase (EC 3.1.1.31). Genes: pgl (F0919_18260, A0A5M6CC50)
  6-phospho-D-glucono-1,5-lactone + H2O = 6-phospho-D-gluconate + H(+) [RHEA:12556]
Step 3 of 3: phosphogluconate dehydrogenase (NADP(+)-dependent, decarboxylating) (EC 1.1.1.44). Genes: gndA (F0919_18250, A0A5M6CFM9)
  6-phospho-D-gluconate + NADP(+) = D-ribulose 5-phosphate + CO2 + NADPH [RHEA:10116]

Pathway: pentose phosphate pathway (carbohydrate degradation) in Taibaiella lutea.
